Organism: Digitaria exilis
Source: MapMan bin assignment (PLAZA 5.0)

Genes assigned to this bin (23):
Dexi1A01G0019960, Dexi1A01G0019980, Dexi1B01G0018680, Dexi1B01G0018700, Dexi2A01G0027330, Dexi2B01G0025960, Dexi2B01G0026720, Dexi2B01G0029270, Dexi3A01G0005930, Dexi3B01G0005930, Dexi6A01G0005180, Dexi6B01G0004840, Dexi7A01G0007320, Dexi7B01G0007160, Dexi7B01G0008270, Dexi9A01G0001450, Dexi9A01G0007950, Dexi9A01G0014690, Dexi9A01G0017820, Dexi9A01G0041000, Dexi9B01G0001360, Dexi9B01G0013940, Dexi9B01G0017490

MapMan bin: RNA biosynthesis > transcriptional regulation > transcription factor (FRS/FRF)
Identifier: 15.5.44
Parent bin: RNA biosynthesis > transcriptional regulation
